Clusters of the STRING functional association network
Organism: Flavobacterium johnsoniae UW101
Each line gives the genes, then the name.

FJOH_RS12530, FJOH_RS12540, ric, FJOH_RS12550, FJOH_RS12555, FJOH_RS12560, nirK -> Mixed, incl. Cytochrome c oxidase-like, subunit I superfamily, and Hemerythrin-like
FJOH_RS00580, FJOH_RS02890, FJOH_RS04025, mgtE, FJOH_RS04410, FJOH_RS04830, FJOH_RS06105, gldC, FJOH_RS09340, FJOH_RS09640, FJOH_RS09645, FJOH_RS12790, FJOH_RS14180, FJOH_RS14420, FJOH_RS15350, FJOH_RS15355, ytxJ, FJOH_RS21695, FJOH_RS23650, bshA, FJOH_RS23660, FJOH_RS23665, FJOH_RS23670, FJOH_RS23680, FJOH_RS23685, FJOH_RS23690, bshB1, bshC -> Mostly uncharacterized, incl. Glycoside metabolic process, and Protein of unknown function DUF2911
FJOH_RS00580, FJOH_RS02890, FJOH_RS04025, FJOH_RS04830, FJOH_RS06105, gldC, FJOH_RS09340, FJOH_RS12790, FJOH_RS14180, FJOH_RS14420, FJOH_RS15350, FJOH_RS15355, ytxJ, FJOH_RS21695, bshA, FJOH_RS23660, bshB1, bshC -> Mixed, incl. Glycoside metabolic process, and Protein of unknown function DUF2911
FJOH_RS04830, ytxJ, bshA, bshB1, bshC -> Mixed, incl. Glycoside metabolic process, and Glycosyl transferase 4-like
FJOH_RS02890, FJOH_RS04025, FJOH_RS06105, gldC, FJOH_RS12790, FJOH_RS23660 -> Mixed, incl. Acid-thiol ligase activity, and Aldehyde/histidinol dehydrogenase
FJOH_RS23665, FJOH_RS23670, FJOH_RS23680, FJOH_RS23685, FJOH_RS23690 -> Mixed, incl. Cysteine-rich domain, and N-acetylmuramoyl-L-alanine amidase activity
FJOH_RS02695, FJOH_RS02700, FJOH_RS02705, dtd, FJOH_RS03975, mgsA, FJOH_RS25345, ctaA -> Mixed, incl. Domain of unknown function DUF3857, and HDIG domain
rpsK, rpsN, rpsP, rpsO, rpsI, rpsF -> Ribosome
FJOH_RS11435, FJOH_RS11440, FJOH_RS11445, FJOH_RS11450, FJOH_RS11950 -> Transcription elongation factor GreA/GreB family, and Peroxiredoxin-like 1
FJOH_RS07970, FJOH_RS07975, FJOH_RS07980, gldE, FJOH_RS09315, FJOH_RS12410, mnmA, FJOH_RS12420, FJOH_RS12430, FJOH_RS23740, FJOH_RS23745, FJOH_RS23750, FJOH_RS23755 -> Mostly uncharacterized, incl. NAD synthase, and AI-2E family transporter
FJOH_RS12410, mnmA, FJOH_RS12420, FJOH_RS12430, FJOH_RS23740, FJOH_RS23745, FJOH_RS23750, FJOH_RS23755 -> Mixed, incl. NAD synthase, and AI-2E family transporter
FJOH_RS07970, FJOH_RS07975, FJOH_RS07980, gldE, FJOH_RS09315 -> Mixed, incl. CBS domain, and Single-stranded DNA-binding protein
FJOH_RS00470, FJOH_RS00475, FJOH_RS00480, FJOH_RS00485, FJOH_RS00490, FJOH_RS00495, cobU, cobT, tnpA, cobS, cobC, FJOH_RS02930, FJOH_RS04900, hemH, FJOH_RS04910, FJOH_RS04915, hemA1, FJOH_RS04925, hemC, FJOH_RS04935, hemE, FJOH_RS26175, FJOH_RS04950, FJOH_RS04955, hemF, hemB, FJOH_RS07145, hemW, FJOH_RS07795, FJOH_RS07800, cysD, FJOH_RS07810, FJOH_RS07815, cobA, FJOH_RS07825, hemL, FJOH_RS12080, FJOH_RS12325, hemN, FJOH_RS13600, FJOH_RS15445, hemA2, FJOH_RS21035, FJOH_RS25840, cysC -> Porphyrin and chlorophyll metabolism, and Sulfur metabolism
FJOH_RS02930, FJOH_RS04900, hemH, FJOH_RS04910, FJOH_RS04915, hemA1, hemC, FJOH_RS04935, hemE, FJOH_RS26175, FJOH_RS04950, FJOH_RS04955, hemF, hemB, hemW, FJOH_RS07795, FJOH_RS07800, cysD, FJOH_RS07810, FJOH_RS07815, cobA, FJOH_RS07825, hemL, FJOH_RS12325, hemN, FJOH_RS13600, FJOH_RS15445, hemA2, FJOH_RS21035, cysC -> Porphyrin-containing compound biosynthetic process, and Sulfur metabolism
FJOH_RS02930, FJOH_RS04900, hemH, FJOH_RS04910, FJOH_RS04915, hemA1, hemC, FJOH_RS04935, hemE, FJOH_RS26175, FJOH_RS04950, FJOH_RS04955, hemF, hemB, hemW, cobA, FJOH_RS07825, hemL, hemN, hemA2 -> Heme biosynthetic process, and Uroporphyrinogen-III synthase
FJOH_RS02930, FJOH_RS04900, hemH, hemA1, hemC, FJOH_RS04935, hemE, hemF, hemB, hemW, cobA, FJOH_RS07825, hemL, hemN, hemA2 -> Heme biosynthetic process, and Uroporphyrinogen-III synthase
FJOH_RS02930, hemC, FJOH_RS04935, cobA, FJOH_RS07825 -> Siroheme metabolic process, and Uroporphyrinogen-III synthase
FJOH_RS04900, hemH, hemE, hemF, hemW, hemN -> Coproporphyrinogen oxidase activity, and Protoporphyrinogen IX metabolic process
FJOH_RS07800, cysD, FJOH_RS07810, FJOH_RS07815, FJOH_RS12325, FJOH_RS13600, FJOH_RS21035, cysC -> Sulfur metabolism
FJOH_RS00470, FJOH_RS00475, FJOH_RS00480, FJOH_RS00485, FJOH_RS00490, FJOH_RS00495, cobU, cobT, tnpA, cobS, cobC, FJOH_RS04925, FJOH_RS07145, FJOH_RS12080, FJOH_RS25840 -> Mixed, incl. Cobalamin metabolic process, and GxxExxY protein
cobU, cobT, cobS, cobC, FJOH_RS25840 -> Cobalamin metabolic process
FJOH_RS00470, FJOH_RS00475, FJOH_RS00480, FJOH_RS00485, FJOH_RS12080 -> Periplasmic binding protein, and GxxExxY protein
FJOH_RS02375, FJOH_RS02380, kmo, kynU, FJOH_RS03815, hppD, FJOH_RS03825, FJOH_RS03830, FJOH_RS03835, FJOH_RS03840, FJOH_RS03845, FJOH_RS03855, FJOH_RS03860, rlpA-2, FJOH_RS04530, FJOH_RS04535, FJOH_RS04540, FJOH_RS04545, nbaC, FJOH_RS07090, FJOH_RS07095, FJOH_RS07140, FJOH_RS14700, FJOH_RS14705, FJOH_RS14710, FJOH_RS14715, FJOH_RS14720, FJOH_RS14725, FJOH_RS14735, FJOH_RS14740, FJOH_RS16300, fahA, FJOH_RS18240, FJOH_RS19110, egtB, FJOH_RS19860, katG, FJOH_RS24725 -> Mixed, incl. Aromatic amino acid family catabolic process, and Tryptophan metabolism
kmo, kynU, FJOH_RS03815, hppD, FJOH_RS03825, FJOH_RS03830, FJOH_RS03835, FJOH_RS03840, FJOH_RS03845, FJOH_RS03855, FJOH_RS03860, rlpA-2, nbaC, FJOH_RS07090, FJOH_RS07095, FJOH_RS07140, FJOH_RS14700, FJOH_RS14705, FJOH_RS14710, FJOH_RS14715, FJOH_RS14720, FJOH_RS14725, FJOH_RS14735, FJOH_RS14740, FJOH_RS16300, fahA, FJOH_RS18240, katG, FJOH_RS24725 -> Mixed, incl. Aromatic amino acid family catabolic process, and Catalase activity
kmo, kynU, FJOH_RS03830, nbaC, FJOH_RS07090, FJOH_RS07095, FJOH_RS07140, FJOH_RS14700, FJOH_RS14705, FJOH_RS14710, FJOH_RS14715, FJOH_RS14720, FJOH_RS14725, FJOH_RS14735, FJOH_RS14740, FJOH_RS16300, katG, FJOH_RS24725 -> Mixed, incl. Tryptophan metabolism, and Cellular amine metabolic process
rpmI, rplT, rpmF, rplU, rpmA, rpsU, rplS, rplI, rpsR, rpsT, rpmG, rpmB -> Ribosome
kmo, kynU, FJOH_RS03830, nbaC, FJOH_RS07140, FJOH_RS16300, katG -> Amine catabolic process, and Catalase activity
rplU, rpmA, rplS, rplI, rpsR -> Translation protein SH3-like domain superfamily, and rRNA-binding
FJOH_RS14705, FJOH_RS14710, FJOH_RS14715, FJOH_RS14720, FJOH_RS14725 -> Mixed, incl. Glyoxalase/Bleomycin resistance protein/Dioxygenase superfamily, and Papain-like cysteine peptidase superfamily
FJOH_RS03815, hppD, FJOH_RS03825, FJOH_RS03835, FJOH_RS03840, FJOH_RS03845, fahA -> Mixed, incl. Styrene degradation, and Glyoxalase/Bleomycin resistance protein/Dioxygenase superfamily
FJOH_RS04530, FJOH_RS04535, FJOH_RS04540, FJOH_RS04545, FJOH_RS19110 -> Mixed, incl. Peptidase family M28, and Carbon-nitrogen hydrolase
kbl, bioB, FJOH_RS04230, bioA, bioD, FJOH_RS04245, FJOH_RS04255, FJOH_RS04265, FJOH_RS04270, FJOH_RS06235, FJOH_RS10865, FJOH_RS10900, FJOH_RS11295, FJOH_RS11300, FJOH_RS11305, FJOH_RS11310, FJOH_RS11320, FJOH_RS11325, FJOH_RS11330, rlmF, FJOH_RS11350, FJOH_RS11355, FJOH_RS11360, FJOH_RS11365, FJOH_RS11370, FJOH_RS11385, FJOH_RS12570, FJOH_RS13255, FJOH_RS18480, FJOH_RS18485, FJOH_RS26310 -> Mixed, incl. Biotin metabolic process, and Aminotransferase, class I/classII
kbl, bioB, FJOH_RS04230, bioA, bioD, FJOH_RS04245, FJOH_RS04255, FJOH_RS04265, FJOH_RS04270, FJOH_RS06235, FJOH_RS10865, FJOH_RS10900, FJOH_RS12570, FJOH_RS13255, FJOH_RS18480, FJOH_RS18485, FJOH_RS26310 -> Mixed, incl. Biotin metabolic process, and NAD-dependent epimerase/dehydratase
kbl, bioB, FJOH_RS04230, bioA, bioD, FJOH_RS04245, FJOH_RS04255, FJOH_RS06235, FJOH_RS10865, FJOH_RS10900, FJOH_RS12570, FJOH_RS13255 -> Mixed, incl. Biotin metabolic process, and NAD-dependent epimerase/dehydratase
bioB, FJOH_RS04230, bioA, bioD, FJOH_RS04255 -> Biotin metabolic process, and Aminotransferase, class-II, pyridoxal-phosphate binding site
kbl, FJOH_RS06235, FJOH_RS10865, FJOH_RS12570, FJOH_RS13255 -> NAD-dependent epimerase/dehydratase, and Cys/Met metabolism PLP-dependent enzyme
FJOH_RS11295, FJOH_RS11300, FJOH_RS11305, FJOH_RS11310, FJOH_RS11320, FJOH_RS11325, FJOH_RS11330, rlmF, FJOH_RS11350, FJOH_RS11355, FJOH_RS11360, FJOH_RS11365, FJOH_RS11370, FJOH_RS11385 -> Mostly uncharacterized, incl. Enolase C-terminal domain-like, and Protein of unknown function DUF1572
FJOH_RS11295, FJOH_RS11300, FJOH_RS11305, FJOH_RS11310, rlmF -> Mixed, incl. Enolase C-terminal domain-like, and rRNA (adenine) methyltransferase activity
FJOH_RS11350, FJOH_RS11355, FJOH_RS11360, FJOH_RS11365, FJOH_RS11370 -> Mixed, incl. Protein of unknown function DUF1572, and Isocitrate dehydrogenase NADP-dependent, monomeric
FJOH_RS01435, queE, rsgA, FJOH_RS03130, pdxA, thiL, FJOH_RS07905, dxs, FJOH_RS07915, FJOH_RS07925, FJOH_RS07930, thiH, thiG, thiE, FJOH_RS08295, FJOH_RS08300, thiC, thiS, FJOH_RS08315, FJOH_RS08320, FJOH_RS08325, FJOH_RS08330, pdxJ, FJOH_RS08790, FJOH_RS08795, FJOH_RS09635, FJOH_RS11345, folE, FJOH_RS16530, FJOH_RS16845, pdxH -> Mixed, incl. Thiamine metabolism, and Queuosine metabolic process
